# Exopolysaccharide biosynthesis - Gluconobacter frateurii
KEGG pathway gfa00543
Organism: Gluconobacter frateurii (Prokaryotes > Bacteria > Alphaproteobacteria > Gluconobacter)
Genes are placed on KEGG's reference pathway by orthology. The organism may not use every step.
Class: Metabolism > Glycan biosynthesis and metabolism

Extracellular polysaccharides or exopolysaccharides (EPS) are diverse macromolecules synthesized by microorganisms and secreted into the surrounding environment. Major parts of biofilms for bacterial communities are formed by exopolysaccharides, such as colonic acid, alginate, Psl polysaccharide, poly-N-acetyl-glucosamine and vibrio polysaccharide. Other examples of EPSs include amylovoran and stewartan in plant-pathogenic bacteria, as well as industrially used xanthan.

[Genes]
  cysE (MKW11_04040): serine O-acetyltransferase [K00640; EC 2.3.1.30]
